Glycolysis / Gluconeogenesis in Tessaracoccus flavescens SST 39T
Subsystem of EMBL GEMs Tessaracoccus flavescens SST 39T, a genome-scale metabolic model of Tessaracoccus flavescens SST 39T. It holds 25 reactions and 34 genes.
The model file names no subsystems; reactions are grouped by the subsystem or pathway that their identifiers have in BiGG, VMH, KEGG or MetaCyc, so a group may be only a fragment of its pathway.

1. Alcohol dehydrogenase (ethanol, NADP), EC 1.1.1.1, 1.1.1.184, 1.1.1.2
   Ethanol + NADP+ <-> Acetaldehyde + H+ + NADPH  (cytosol)
   Genes: WP_077347302.1 or WP_077349860.1

2. Enolase, EC 4.2.1.11
   D-Glycerate 2-phosphate <-> H2O + Phosphoenolpyruvate  (cytosol)
   Genes: WP_077350687.1

3. Pyruvate kinase, EC 2.7.1.40
   ADP + H+ + Phosphoenolpyruvate -> ATP + Pyruvate  (cytosol)
   Genes: WP_077347447.1

4. L-lactate dehydrogenase, EC 1.1.1.27
   L-Lactate + NAD+ <-> H+ + NADH + Pyruvate  (cytosol)
   Genes: WP_077348662.1

5. Pyruvate dehydrogenase, EC 2.3.1.12
   CoA + NAD+ + Pyruvate -> Acetyl-CoA + CO2 + NADH  (cytosol)
   Genes: WP_077346840.1 and WP_077347608.1 and WP_077352327.1

6. Pyruvate-ferredoxin oxidoreductase, EC 1.2.7.1, 1.2.7.11
   CoA + Pyruvate + 2 Oxidized ferredoxin -> Acetyl-CoA + CO2 + H+ + 2 Reduced ferredoxin  (cytosol)
   Genes: WP_077352920.1

7. Glycine-cleavage complex, EC 1.8.1.4
   NAD+ + Dihydrolipolprotein -> H+ + NADH + Lipoylprotein  (cytosol)

8. PEPCK re, EC 4.1.1.32
   GTP + Oxaloacetate -> CO2 + GDP + Phosphoenolpyruvate  (cytosol)
   Genes: WP_077348500.1

9. Phosphoglycerate mutase, EC 5.4.2.12
   D-Glycerate 2-phosphate <-> 3-Phospho-D-glycerate  (cytosol)
   Genes: WP_077347212.1 or WP_077350131.1 or WP_077350452.1 or WP_077352143.1

10. Phosphoglycerate kinase, EC 2.7.2.3
   3-Phospho-D-glycerate + ATP <-> 3-Phospho-D-glyceroyl phosphate + ADP  (cytosol)
   Genes: WP_077347396.1

11. Glyceraldehyde-3-phosphate dehydrogenase, EC 1.2.1.59
   Glyceraldehyde 3-phosphate + NAD+ + Phosphate <-> 3-Phospho-D-glyceroyl phosphate + H+ + NADH  (cytosol)
   Genes: WP_077347398.1

12. Fructose 6-phosphate aldolase, EC 4.1.2
   D-Fructose 6-phosphate <-> Dihydroxyacetone + Glyceraldehyde 3-phosphate  (cytosol)
   Genes: WP_077352904.1

13. Fructose-bisphosphate aldolase, EC 4.1.2.13
   D-Fructose 1,6-bisphosphate <-> Dihydroxyacetone phosphate + Glyceraldehyde 3-phosphate  (cytosol)
   Genes: WP_077350297.1

14. Triose-phosphate isomerase, EC 5.3.1.1
   Dihydroxyacetone phosphate <-> Glyceraldehyde 3-phosphate  (cytosol)
   Genes: WP_077347394.1 or WP_077347396.1

15. Fructose-bisphosphatase, EC 3.1.3.11
   D-Fructose 1,6-bisphosphate + H2O -> D-Fructose 6-phosphate + Phosphate  (cytosol)
   Genes: WP_077346956.1

16. Phosphofructokinase, EC 2.7.1.11
   ATP + D-Fructose 6-phosphate -> ADP + D-Fructose 1,6-bisphosphate + H+  (cytosol)
   Genes: WP_077346838.1 or WP_077350198.1 or WP_077352385.1

17. Glucose-6-phosphate isomerase, EC 5.3.1.9
   D-Glucose 6-phosphate <-> D-Fructose 6-phosphate  (cytosol)
   Genes: WP_077350171.1

18. Glucose-6-phosphate phosphatase, EC 3.1.3.9
   D-Glucose 6-phosphate + H2O -> D-Glucose + Phosphate  (cytosol)
   Genes: WP_077350799.1

19. Hexokinase (D-glucose:ATP), EC 2.7.1.2
   ATP + D-Glucose -> ADP + D-Glucose 6-phosphate + H+  (cytosol)
   Genes: WP_077349586.1 or WP_077350159.1 or WP_077350784.1 or WP_077353108.1

20. 1,4-alpha-glucan branching enzyme (glycogen -> bglycogen), EC 2.4.1.18
   Glycogen -> Branching glycogen  (cytosol)
   Genes: WP_077351990.1

21. Glycogen phosphorylase, EC 2.4.1.1
   Branching glycogen + Phosphate -> D-Glucose 1-phosphate  (cytosol)
   Genes: WP_077348650.1

22. Glucose-1-phosphate adenylyltransferase, EC 2.7.7.27
   ATP + D-Glucose 1-phosphate + H+ -> ADPglucose + Diphosphate  (cytosol)
   Genes: WP_077348967.1 or WP_077350976.1

23. Glycogen synthase (ADPGlc), EC 2.4.1.21
   ADPglucose -> ADP + Glycogen + H+  (cytosol)

24. Glycogen phosphorylase
   Glycogen + Phosphate -> D-Glucose 1-phosphate  (cytosol)
   Genes: WP_077348650.1 or WP_077351990.1

25. Glycogen debranching enzyme (bglycogen -> glycogen), EC 2.4.1.18
   Branching glycogen -> Glycogen  (cytosol)
   Genes: WP_077351996.1